DNA replication in Paraglaciecola mesophila

Class: Genetic information processing. Proteins placed by automatic annotation (unreviewed entries).

Member: ribonucleoside-diphosphate reductase (EC 1.17.4.1). Genes: FX988_00827 (A0A857JHB8)
  a 2'-deoxyribonucleoside 5'-diphosphate + [thioredoxin]-disulfide + H2O = a ribonucleoside 5'-diphosphate + [thioredoxin]-dithiol [RHEA:23252]
Other members. Genes: FX988_00828 (A0A857JF21)
